AGORA2 Mogibacterium timidum ATCC 33093: genome-scale metabolic model of Mogibacterium timidum ATCC 33093 (version 2.01)
AGORA2 reconstructs the metabolism of human-associated microbes: drafts from KBase/ModelSEED refined with the DEMETER pipeline (Heinken et al. 2023, PMID 36658342).

The model has 825 reactions, 848 metabolites and 416 genes. Metabolites by compartment: cytoplasm 751, extracellular 97.
Reactions are grouped by the subsystem they have in other AGORA2 strains.

Subsystems (reactions, genes):
- Glycerophospholipid metabolism: 136, 16
- Exchange/demand reaction: 107, 104
- Transport, extracellular: 100, 39
- Fatty acid synthesis: 88, 7
- Cell wall biosynthesis: 49, 18
- Nucleotide interconversion: 35, 17
- Folate metabolism: 22, 14
- Peptide metabolism: 18, 3
- Glycolysis/gluconeogenesis: 16, 21
- Arginine and proline metabolism: 15, 27
- Glycine, serine, alanine, and threonine metabolism: 15, 21
- Citric acid cycle: 12, 16
- Purine synthesis: 11, 9
- Methionine and cysteine metabolism: 10, 7
- Terpenoid backbone biosynthesis: 10, 6
- CoA synthesis: 9, 6
- Valine, leucine, and isoleucine metabolism: 9, 3
- Vitamin B2 metabolism: 9, 7
- Pyrimidine synthesis: 9, 16
- Phenylalanine metabolism: 8, 9
- Aminosugar metabolism: 8, 7
- NAD metabolism: 8, 5
- Vitamin B12 metabolism: 7, 2
- Pyruvate metabolism: 7, 6
- Pentose phosphate pathway: 7, 6
- Vitamin B6 metabolism: 6, 6
- Lysine metabolism: 6, 3
- Thiamine metabolism: 6, 11
- Pyrimidine catabolism: 6, 5
- Glutamate metabolism: 6, 7
- Purine catabolism: 5, 5
- Alanine and aspartate metabolism: 5, 7
- Tyrosine metabolism: 4, 9
- Propanoate metabolism: 4, 6
- Nucleotide salvage pathway: 4, 3
- Butanoate metabolism: 3, 6
- Glutathione metabolism: 3, 4
- Respiration: 3, 8
- Cholesterol metabolism: 3, 2
- Fructose and mannose metabolism: 3, 3
- Galactose metabolism: 3, 2
- Glyoxylate and dicarboxylate metabolism: 3, 4
- Beta-alanine metabolism: 2, 3
- Histidine metabolism: 2, 3
- Urea cycle: 2, 1
- Sulfur metabolism: 2, 4
- Ubiquinone and other terpenoid-quinone biosynthesis: 1, 0
- Benzoate degradation: 1, 2
- tRNA Charging: 1, 1
- Tetrahydrobiopterin metabolism: 1, 2
- Inositol phosphate metabolism: 1, 1
- Squalene and cholesterol synthesis: 1, 0
- Lipopolysaccharide biosynthesis: 1, 1
- Taurine and hypotaurine metabolism: 1, 1
- Nitrogen metabolism: 1, 1
- Oxidative phosphorylation: 1, 2
- Vitamin A metabolism: 1, 3
- Lipoate metabolism: 1, 1
- Selenoamino acid metabolism: 1, 2
- ROS detoxification: 1, 1
- Others: 1, 1
- Pentose and glucuronate interconversions: 1, 1
- Unassigned: 1, 1
- Bile acid synthesis: 1, 3
- Reactions with no subsystem: 1, 0

Biomass reaction biomass171: 0.0079397 10-Formyltetrahydrofolate + 0.0079397 2-Demethylmenaquinone 8 + 0.0079397 5-Methyltetrahydrofolate + 0.0079397 acyl carrier protein + 0.0018061 Peptidoglycan polymer (n subunits) + 0.0079397 Adenosylcobalamin + 0.0018061 Anteisoheptadecanoyllipoteichoic acid (n=24), linked, unsubstituted + 0.0018061 Anteisoheptadecanoyllipoteichoic acid (n=24), linked, N-acetyl-D-glucosamine + 0.0018061 Anteisoheptadecanoyllipoteichoic acid (n=24), linked, D-alanine substituted + 0.0018061 Anteisoheptadecanoyllipoteichoic acid (n=24), linked, glucose substituted + 0.26756 L-alanine + 0.0079397 S-Adenosyl-L-methionine + 0.1934 L-arginine + 0.14833 L-asparagine + 0.14833 L-aspartate + 41.2914 ATP + 0.0079397 calcium(2+) + 0.0079397 Chloride + 0.0085871 cardiolipin (tetraoctadecanoyl, n-C18:0) + 0.0085871 cardiolipin (14-methyl-hexadecanoyl, anteiso-C17) + 0.0085871 cardiolipin (15-methyl-hexadecanoyl, iso-C17) + 0.0079397 Coenzyme A + 0.0079397 Co2+ + 0.026124 CTP + 0.0079397 Cu2+ + 0.056954 L-cysteine + 0.014968 dATP + 0.011907 dCTP + 0.011907 dGTP + DNA replication + 0.014968 dTTP + 0.0079397 Flavin adenine dinucleotide oxidized + 0.0079397 Fe2+ + 0.0079397 Fe3+ + 0.26101 L-glutamine + 0.26101 L-glutamate + 0.40933 Glycine + 0.0018061 glycerol teichoic acid (n=45), linked, unsubstituted + 0.0018061 glycerol teichoic acid (n=45), linked, D-ala substituted + 0.0018061 glycerol teichoic acid (n=45), linked, glucose substituted + 0.0079397 Reduced glutathione + 0.042403 GTP + 41.257 proton + 0.081948 L-histidine + 0.0018061 Isoheptadecanoyllipoteichoic acid (n=24), linked, unsubstituted + 0.0018061 Isoheptadecanoyllipoteichoic acid (n=24), linked, N-acetyl-D-glucosamine + 0.0018061 Isoheptadecanoyllipoteichoic acid (n=24), linked, D-alanine substituted + 0.0018061 Isoheptadecanoyllipoteichoic acid (n=24), linked, glucose substituted + 0.27043 L-isoleucine + 0.0079397 potassium + 0.34746 L-leucine + 0.3237 L-lysine + 0.1135 L-methionine + 0.0079397 magnesium + 0.0079397 Mn2+ + 0.0079397 Menaquinone 8 + 0.0079397 Nicotinamide adenine dinucleotide + 0.0079397 Nicotinamide adenine dinucleotide phosphate + 0.0085871 phosphatidylethanolamine (dioctadecanoyl, n-C18:0) + 0.0085871 Phosphatidylethanolamine (14-methyl-hexadecanoyl, anteiso-C17) + 0.0085871 Phosphatidylethanolamine (15-methyl-hexadecanoyl, iso-C17) + 0.0085871 Phosphatidylglycerol (dioctadecanoyl, n-C18:0) + 0.0085871 Phosphatidylglycerol (14-methyl-hexadecanoyl, anteiso-C17) + 0.0085871 Phosphatidylglycerol (15-methyl-hexadecanoyl, iso-C17) + 0.17619 L-phenylalanine + 0.0079397 Protoheme + 0.16103 L-proline + Protein biosynthesis + 0.0079397 Putrescine + 0.0079397 Pyridoxal 5-phosphate + 0.0079397 Ubiquinone-8 + 0.0079397 Riboflavin + RNA transcription + 0.21675 L-serine + 0.0079397 Siroheme + 0.0079397 sulfate + 0.0079397 Spermidine + 0.0018061 Stearoyllipoteichoic acid (n=24), linked, unsubstituted + 0.0018061 Stearoyllipoteichoic acid (n=24), linked, N-acetyl-D-glucosamine + 0.0018061 Stearoyllipoteichoic acid (n=24), linked, D-alanine substituted + 0.0018061 Stearoyllipoteichoic acid (n=24), linked, glucose substituted + 0.0018061 minor teichoic acid (acetylgalactosamine glucose phosphate, n=30) + 0.0079397 5,6,7,8-Tetrahydrofolate + 0.0079397 Thiamine diphosphate + 0.18684 L-threonine + 0.054496 L-tryptophan + 0.11104 L-tyrosine + 0.0018061 Undecaprenyl diphosphate + 0.001806 UDP-D-glucuronate + 0.028225 UTP + 0.30772 L-valine + 0.0079397 Zinc => 0.0072242 Peptidoglycan polymer (n-1 subunits) + 41.257 ADP + 0.0079397 apoprotein + Produced biomass + 0.0079397 Cobinamide + 0.0079397 5,6-Dimethylbenzimidazole + 45.354 Water + 41.2491 hydrogenphosphate + 0.1849 Diphosphate